# Mismatch repair - Manihot esculenta (cassava)
KEGG pathway mesc03430
Organism: Manihot esculenta (cassava) (Eukaryotes > Plants > Eudicots > Spurge family)
Genes are placed on KEGG's reference pathway by orthology. The organism may not use every step.
Class: Genetic Information Processing > Replication and repair

[Genes]
- 110604359: endonuclease MutS2 isoform X1 [K07456]
- 110622549: single-stranded DNA-binding protein, mitochondrial [K03111]
- 110612518: DNA mismatch repair protein PMS1 isoform X1 [K10858]
- 110608999: DNA mismatch repair protein MLH1 [K08734]
- 110611202: DNA mismatch repair protein MSH7 [K08737]
- 110613150: DNA mismatch repair protein MSH6 [K08737]
- 110624712: DNA mismatch repair protein MSH2 [K08735]
- 110600078: DNA mismatch repair protein MSH3 isoform X1 [K08736]
- 110609120: DNA mismatch repair protein MLH3 isoform X1 [K08739]
- 110613121: replication factor C subunit 1 isoform X1 [K10754]
- 110604297: replication factor C subunit 4 isoform X1 [K10755]
- 110605616: replication factor C subunit 2 [K10755]
- 110620319: replication factor C subunit 3 [K10756]
- 110601402: uncharacterized protein LOC110601402 isoform X1 [K10756]
- 110606161: replication factor C subunit 3 [K10756]
- 110623789: replication factor C subunit 3 [K10756]
- 110606618: proliferating cell nuclear antigen [K04802]
- 110620030: proliferating cell nuclear antigen [K04802]
- 110600209: exonuclease 1 isoform X1 [K10746; EC 3.1.-.-]
- 110604735: exonuclease 1 isoform X3 [K10746; EC 3.1.-.-]
- 122722192: replication protein A 70 kDa DNA-binding subunit A-like [K07466]
- 110611807: replication protein A 70 kDa DNA-binding subunit A [K07466]
- 110604459: LOW QUALITY PROTEIN: replication protein A 70 kDa DNA-binding subunit A [K07466]
- 110616974: replication protein A 70 kDa DNA-binding subunit B [K07466]
- 110610963: replication protein A 32 kDa subunit A [K10739]
- 110617564: replication protein A 32 kDa subunit B [K10739]
- 110622408: replication protein A 14 kDa subunit A [K10740]
- 110625218: replication protein A 14 kDa subunit B [K10740]
- 110628780: DNA polymerase delta catalytic subunit isoform X1 [K02327; EC 2.7.7.7]
- 110620346: DNA polymerase delta small subunit [K02328]
- 110610409: uncharacterized protein LOC110610409 [K03504]
- 110622411: uncharacterized protein LOC110622411 [K03505]
- 110625924: DNA ligase 1 [K10747; EC 6.5.1.1, 6.5.1.6, 6.5.1.7]
